Tetrahydrofolate interconversion in Microvirga guangxiensis

Class: One-carbon metabolism. Proteins placed by automatic annotation (unreviewed entries).

Member: glycine hydroxymethyltransferase (EC 2.1.2.1); D-alanine 2-hydroxymethyltransferase (EC 2.1.2.7). Genes: glyA (SAMN02927923_02568, A0A1G5J9D9)
  (6R)-5,10-methylene-5,6,7,8-tetrahydrofolate + glycine + H2O = (6S)-5,6,7,8-tetrahydrofolate + L-serine [RHEA:15481]
  (6R)-5,10-methylene-5,6,7,8-tetrahydrofolate + D-alanine + H2O = 2-methylserine + (6S)-5,6,7,8-tetrahydrofolate [RHEA:10064]
Member: methylenetetrahydrofolate reductase (NADH) (EC 1.5.1.54); methylenetetrahydrofolate reductase [NAD(P)H] (EC 1.5.1.20). Genes: SAMN02927923_01959 (A0A1G5HXT6)
  (6S)-5-methyl-5,6,7,8-tetrahydrofolate + NAD(+) = (6R)-5,10-methylene-5,6,7,8-tetrahydrofolate + NADH + H(+) [RHEA:19821]
Member: methenyltetrahydrofolate cyclohydrolase (EC 3.5.4.9); methylenetetrahydrofolate dehydrogenase (NADP(+)) (EC 1.5.1.5). Genes: folD (SAMN02927923_00892, A0A1G5E6I5)
  (6R)-5,10-methenyltetrahydrofolate + H2O = (6R)-10-formyltetrahydrofolate + H(+) [RHEA:23700]
  (6R)-5,10-methylene-5,6,7,8-tetrahydrofolate + NADP(+) = (6R)-5,10-methenyltetrahydrofolate + NADPH [RHEA:22812]
